Ectoine biosynthesis in Pandoraea thiooxydans

Class: Amine and polyamine biosynthesis. Proteins placed by automatic annotation (unreviewed entries).

Sub-pathway: L-ectoine from L-aspartate 4-semialdehyde
Step 1 of 3: diaminobutyrate--2-oxoglutarate transaminase (EC 2.6.1.76). Genes: ABW99_08505 (A0A0G3EU50)
  L-2,4-diaminobutanoate + 2-oxoglutarate = L-aspartate 4-semialdehyde + L-glutamate [RHEA:11160]
Step 2 of 3: diaminobutyrate acetyltransferase (EC 2.3.1.178). Genes: ectA (ABW99_08510, A0A0G3EU52)
  L-2,4-diaminobutanoate + acetyl-CoA = (2S)-4-acetamido-2-aminobutanoate + CoA + H(+) [RHEA:16901]
Step 3 of 3: ectoine synthase (EC 4.2.1.108). Genes: ectC (ABW99_08500, A0A0G3EMN8)
  (2S)-4-acetamido-2-aminobutanoate = L-ectoine + H2O [RHEA:17281]
